Organism: Brachybacterium phenoliresistens. Proteins placed by automatic annotation (unreviewed entries).

Other members. Genes: pafA (BF93_06630, Z9JWD9), pup (BF93_06625, Z9JWY4)

Pathway: proteasomal Pup-dependent pathway (protein degradation) in Brachybacterium phenoliresistens.
